Organism: Desulfolutivibrio sulfodismutans. Proteins placed by automatic annotation (unreviewed entries).

Other members. Genes: efp (G3N56_13005, A0A7K3NR15)

Pathway: polypeptide chain elongation (protein biosynthesis) in Desulfolutivibrio sulfodismutans.
